# Virion - Herpesvirus - Chrysoperla carnea
KEGG pathway ccrn03266
Organism: Chrysoperla carnea (Eukaryotes > Animals > Insects > other Insecta)
Projected from a reference pathway through KEGG orthologs, so not all of it need apply to this organism.
Class: Genetic Information Processing > Information processing in viruses

Genes:
Ide (123299291): insulin-degrading enzyme [K01408; EC 3.4.24.56]
